Organism: Brassica napus. Proteins placed by automatic annotation (unreviewed entries).

Sub-pathway: S-adenosylmethioninamine from S-adenosyl-L-methionine
Step 1 of 1: adenosylmethionine decarboxylase (EC 4.1.1.50). Genes: F2VSG2, F2VSG4, BnaC09g38970D (GSBRNA2T00078411001, A0A078FLZ5), BnaC09g41900D (GSBRNA2T00035283001, A0A078GP96), BnaC05g48280D (GSBRNA2T00076263001, A0A078HXH9), BnaAnng08590D (GSBRNA2T00086894001, A0A078ICX3), BnaC01g34670D (GSBRNA2T00093897001, A0A078IG00), BnaA05g33510D (GSBRNA2T00022314001, A0A078J2D0)
  S-adenosyl-L-methionine + H(+) = S-adenosyl 3-(methylsulfanyl)propylamine + CO2 [RHEA:15981]

Not placed at a step:
Other members. Genes: BnaC01g23160D (GSBRNA2T00090776001, A0A078FT50), BnaC06g00140D (GSBRNA2T00095093001, A0A078FVX9), BnaC09g42020D (GSBRNA2T00035269001, A0A078GMB7), BnaC05g12310D (GSBRNA2T00054195001, A0A078H7E8), BnaCnng42170D (GSBRNA2T00039314001, A0A078JBJ3)

Pathway: S-adenosylmethioninamine biosynthesis (amine and polyamine biosynthesis) in Brassica napus.
